MapMan bin: Cell wall organisation > cellulose > cellulose synthase complex (CSC) > microtubule-dependent CSC insertion > regulatory protein (CSI)
Species: Spirodela polyrhiza
Database: MapMan bin assignment (MapMan store resource 545)
Identifier: 21.1.1.4.2
Parent bin: Cell wall organisation > cellulose > cellulose synthase complex (CSC) > microtubule-dependent CSC insertion

Genes assigned to this bin (2):
- spipo15g0008000
- spipo13g0012000
